# 10 > 7 > 2 > 1 > 3

Organism: Solanum tuberosum
Source: MapMan bin assignment (Mercator4 v7, UniTato)

Genes assigned to this bin (3):
- Soltu.DM.01G035180
- Soltu.DM.05G020200
- Soltu.DM.06G034400

Identifier: 10.7.2.1.3
Parent bin: Phytohormone action > jasmonic acid > perception and signal transduction > receptor activities
